A KEGG organism pathway
Organism: Thiomicrospira aerophila (Prokaryotes > Bacteria > other Gammaproteobacteria > Thiomicrospira)
Derived from the reference map by orthology, which does not show that the pathway is active here.

Reaction sequence 1:
1) L-Glutamate => N-Acetyl-L-glutamate. Acetyl-CoA + L-Glutamate <=> CoA + N-Acetyl-L-glutamate (R00259, EC 2.3.1.1). Catalysed by glutamate N-acetyltransferase / amino-acid N-acetyltransferase: argJ (THIAE_01215); amino-acid N-acetyltransferase: THIAE_01250.
2) N-Acetyl-L-glutamate => N-Acetyl-L-glutamate 5-phosphate. ATP + N-Acetyl-L-glutamate <=> ADP + N-Acetyl-L-glutamate 5-phosphate (R02649, EC 2.7.2.8). Catalysed by acetylglutamate kinase: THIAE_01600.
3) N-Acetyl-L-glutamate 5-phosphate => N-Acetyl-L-glutamate 5-semialdehyde. N-Acetyl-L-glutamate 5-semialdehyde + Orthophosphate + NADP+ <=> N-Acetyl-L-glutamate 5-phosphate + NADPH + H+ (R03443, EC 1.2.1.38). Catalysed by N-acetyl-gamma-glutamyl-phosphate reductase: argC (THIAE_01060).
4) N-Acetyl-L-glutamate 5-semialdehyde => N-Acetylornithine. N-Acetylornithine + 2-Oxoglutarate <=> N-Acetyl-L-glutamate 5-semialdehyde + L-Glutamate (R02283, EC 2.6.1.11). Catalysed by acetylornithine/N-succinyldiaminopimelate aminotransferase: THIAE_08305.
5) N-Acetylornithine <=> L-Ornithine. N-Acetylornithine + L-Glutamate <=> L-Ornithine + N-Acetyl-L-glutamate (R02282, EC 2.3.1.35). Catalysed by glutamate N-acetyltransferase / amino-acid N-acetyltransferase: argJ.

Reaction sequence 2:
1) Carbamoyl phosphate + L-Ornithine => L-Citrulline. Carbamoyl phosphate + L-Ornithine <=> Orthophosphate + L-Citrulline (R01398, EC 2.1.3.3). Catalysed by ornithine carbamoyltransferase: THIAE_08310.
2) L-Citrulline + L-Aspartate => N-(L-Arginino)succinate. ATP + L-Citrulline + L-Aspartate <=> AMP + Diphosphate + N-(L-Arginino)succinate (R01954, EC 6.3.4.5). Catalysed by argininosuccinate synthase: THIAE_05620.
3) N-(L-Arginino)succinate => L-Arginine + Fumarate. N-(L-Arginino)succinate <=> Fumarate + L-Arginine (R01086, EC 4.3.2.1). Catalysed by argininosuccinate lyase: THIAE_10350.

Reaction sequence 3 (genes listed for only part of it):
1) Ammonia => L-Glutamine. ATP + L-Glutamate + Ammonia <=> ADP + Orthophosphate + L-Glutamine (R00253, EC 6.3.1.2). Catalysed by glutamine synthetase: glnA (THIAE_02220).
2) L-Glutamine => Carbamoyl phosphate. 2 ATP + L-Glutamine + HCO3- + H2O <=> 2 ADP + Orthophosphate + L-Glutamate + Carbamoyl phosphate (R00575, EC 6.3.5.5). Catalysed by carbamoyl-phosphate synthase large subunit: carB (THIAE_03645), THIAE_07330; carbamoyl-phosphate synthase small subunit: THIAE_03640.
3) Carbamoyl phosphate => L-Citrulline. Reaction R01398 (THIAE_08310), as in step 1 of reaction sequence 2.
4) L-Citrulline => N-(L-Arginino)succinate. Reaction R01954 (THIAE_05620), as in step 2 of reaction sequence 2.
5) N-(L-Arginino)succinate => L-Arginine. Reaction R01086 (THIAE_10350), as in step 3 of reaction sequence 2.
6) L-Arginine => CO2 + Ammonia. Reaction R13308. No gene is listed for this step.

Further reactions:
* L-Glutamate <=> Ammonia. L-Glutamate + NADP+ + H2O <=> 2-Oxoglutarate + Ammonia + NADPH + H+ (R00248, EC 1.4.1.4). Catalysed by glutamate dehydrogenase (NADP+): THIAE_01455.
* L-Glutamine => Ammonia. L-Glutamine + H2O <=> L-Glutamate + Ammonia (R00256, EC 6.3.5.5). Catalysed by carbamoyl-phosphate synthase large subunit: carB, THIAE_07330; carbamoyl-phosphate synthase small subunit: THIAE_03640.
* 2-Oxoglutarate => L-Glutamate. L-Aspartate + 2-Oxoglutarate <=> Oxaloacetate + L-Glutamate (R00355, EC 2.6.1.1). Catalysed by aspartate aminotransferase: THIAE_09190.

Compounds on the reference map, across all species:
CO2; Ammonia; L-Glutamate; 2-Oxoglutarate; L-Aspartate; L-Arginine; L-Glutamine; L-Ornithine; Urea; Fumarate; Carbamoyl phosphate; L-Citrulline; N-Acetylornithine; N-Acetyl-L-glutamate; Urea-1-carboxylate; N-Acetyl-L-glutamate 5-semialdehyde; N-(L-Arginino)succinate; N-Acetyl-L-glutamate 5-phosphate; N-Acetyl-L-citrulline; LysW-L-glutamate; LysW-L-glutamyl 5-phosphate; LysW-L-glutamate 5-semialdehyde; LysW-L-ornithine

The pathway described above: Arginine biosynthesis - Thiomicrospira aerophila
KEGG pathway tao00220
Class: Metabolism > Amino acid metabolism

Modules complete in this genome:
* Ornithine biosynthesis, glutamate => ornithine (M00028)
* Arginine biosynthesis, ornithine => arginine (M00844)

Related pathways:
* Citrate cycle (TCA cycle); Pyrimidine metabolism; Alanine, aspartate and glutamate metabolism; Arginine and proline metabolism; D-Amino acid metabolism; Nitrogen metabolism
